AGORA2 Streptococcus sp 2 1 36FAA: Drug metabolism
Organism: Streptococcus sp 2 1 36FAA
5 reactions and 3 genes.

- Chloramphenicol + H+ + NADPH <=> H2O + NADP+ + Nitrosochloramphenicol in the cytosol. Chloramphenicol Microbiota nitroreduction, encoded by 469609.3.961.peg.
- Clonazepam + 3 H+ + 3 NADPH <=> 7-Aminoclonazepam + 2 H2O + 3 NADP+ in the cytosol. Clonazepam Microbiota nitroreduction, encoded by 469609.3.961.peg.
- Gemcitabine + H2O + H+ => 2,2-Difluorodeoxyuridine + Ammonium in the cytosol. Cytidine Deaminase (Gemcitabine), encoded by 469609.3.727.peg.
- H2O + Lactulose => D-Fructose + D-Galactose in the extracellular space. B-Galactosidase (Lactulose), Extracellular, encoded by 469609.3.1448_8.peg.
- 3 H+ + 3 NADPH + Nitrazepam, Benzalin, Neozepam <=> 7-Amino Nitrozepam + 2 H2O + 3 NADP+ in the cytosol. Nitrazepam Microbiota nitroreduction, encoded by 469609.3.961.peg.